Pathway: Peptidoglycan biosynthesis - Neochlamydia sp. S13
KEGG pathway ney00550
Organism: Neochlamydia sp. S13 (Prokaryotes > Bacteria > Chlamydiota > Neochlamydia)
Derived from the reference map by orthology, which does not show that the pathway is active here.
Class: Metabolism > Glycan biosynthesis and metabolism

[Reactions]
UDP-N-acetyl-alpha-D-glucosamine => UDP-N-acetyl-3-(1-carboxyvinyl)-D-glucosamine. Phosphoenolpyruvate + UDP-N-acetyl-alpha-D-glucosamine <=> UDP-N-acetyl-3-(1-carboxyvinyl)-D-glucosamine + Orthophosphate (R00660, EC 2.5.1.7). Catalysed by UDP-N-acetylglucosamine 1-carboxyvinyltransferase: NCS13_1_1425.
UDP-N-acetyl-3-(1-carboxyvinyl)-D-glucosamine => UDP-N-acetylmuramate. UDP-N-acetylmuramate + NAD+ <=> UDP-N-acetyl-3-(1-carboxyvinyl)-D-glucosamine + NADH + H+ (R03191, EC 1.3.1.98). Catalysed by UDP-N-acetylmuramate dehydrogenase: NCS13_1_1324.
UDP-N-acetylmuramate => UDP-N-acetylmuramoyl-L-alanine. ATP + UDP-N-acetylmuramate + L-Alanine <=> ADP + Orthophosphate + UDP-N-acetylmuramoyl-L-alanine (R03193, EC 6.3.2.8). Catalysed by UDP-N-acetylmuramate--alanine ligase: NCS13_2_0004.
UDP-N-acetylmuramoyl-L-alanine => UDP-N-acetylmuramoyl-L-alanyl-D-glutamate. ATP + UDP-N-acetylmuramoyl-L-alanine + D-Glutamate <=> ADP + Orthophosphate + UDP-N-acetylmuramoyl-L-alanyl-D-glutamate (R02783, EC 6.3.2.9). Catalysed by UDP-N-acetylmuramoylalanine--D-glutamate ligase: NCS13_2_0014.
UDP-N-acetylmuramoyl-L-alanyl-gamma-D-glutamyl-L-lysine + D-Alanyl-D-alanine => UDPMurNAc(oyl-L-Ala-D-gamma-Glu-L-Lys-D-Ala-D-Ala). ATP + UDP-N-acetylmuramoyl-L-alanyl-gamma-D-glutamyl-L-lysine + D-Alanyl-D-alanine <=> ADP + Orthophosphate + UDPMurNAc(oyl-L-Ala-D-gamma-Glu-L-Lys-D-Ala-D-Ala) (R04573, EC 6.3.2.10). Catalysed by Alr-MurF fusion protein: NCS13_1_1022; UDP-N-acetylmuramoyl-tripeptide--D-alanyl-D-alanine ligase: NCS13_2_0016.
UDPMurNAc(oyl-L-Ala-D-gamma-Glu-L-Lys-D-Ala-D-Ala) + di-trans,poly-cis-Undecaprenyl phosphate => MurAc(oyl-L-Ala-D-gamma-Glu-L-Lys-D-Ala-D-Ala)-diphospho-undecaprenol. UDPMurNAc(oyl-L-Ala-D-gamma-Glu-L-Lys-D-Ala-D-Ala) + di-trans,poly-cis-Undecaprenyl phosphate <=> UMP + MurAc(oyl-L-Ala-D-gamma-Glu-L-Lys-D-Ala-D-Ala)-diphospho-undecaprenol (R05629, EC 2.7.8.13). Catalysed by phospho-N-acetylmuramoyl-pentapeptide-transferase: NCS13_2_0015.
MurAc(oyl-L-Ala-D-gamma-Glu-L-Lys-D-Ala-D-Ala)-diphospho-undecaprenol => Undecaprenyl-diphospho-N-acetylmuramoyl-(N-acetylglucosamine)-L-alanyl-gamma-D-glutamyl-L-lysyl-D-alanyl-D-alanine. MurAc(oyl-L-Ala-D-gamma-Glu-L-Lys-D-Ala-D-Ala)-diphospho-undecaprenol + UDP-N-acetyl-alpha-D-glucosamine <=> Undecaprenyl-diphospho-N-acetylmuramoyl-(N-acetylglucosamine)-L-alanyl-gamma-D-glutamyl-L-lysyl-D-alanyl-D-alanine + UDP (R05662, EC 2.4.1.227). Catalysed by UDP-N-acetylglucosamine--N-acetylmuramyl-(pentapeptide) pyrophosphoryl-undecaprenol N-acetylglucosamine transferase: NCS13_1_1074, NCS13_2_0005.
UDP-N-acetylmuramoyl-L-alanyl-D-glutamate => UDP-N-acetylmuramoyl-L-alanyl-gamma-D-glutamyl-meso-2,6-diaminopimelate. ATP + UDP-N-acetylmuramoyl-L-alanyl-D-glutamate + meso-2,6-Diaminoheptanedioate <=> ADP + Orthophosphate + UDP-N-acetylmuramoyl-L-alanyl-gamma-D-glutamyl-meso-2,6-diaminopimelate (R02788, EC 6.3.2.13). Catalysed by UDP-N-acetylmuramoyl-L-alanyl-D-glutamate--2,6-diaminopimelate ligase: NCS13_1_1450.
UDP-N-acetylmuramoyl-L-alanyl-gamma-D-glutamyl-meso-2,6-diaminopimelate + D-Alanyl-D-alanine => UDP-N-acetylmuramoyl-L-alanyl-D-glutamyl-6-carboxy-L-lysyl-D-alanyl-D-alanine. ATP + UDP-N-acetylmuramoyl-L-alanyl-gamma-D-glutamyl-meso-2,6-diaminopimelate + D-Alanyl-D-alanine <=> ADP + Orthophosphate + UDP-N-acetylmuramoyl-L-alanyl-D-glutamyl-6-carboxy-L-lysyl-D-alanyl-D-alanine (R04617, EC 6.3.2.10). Catalysed by Alr-MurF fusion protein: NCS13_1_1022; UDP-N-acetylmuramoyl-tripeptide--D-alanyl-D-alanine ligase: NCS13_2_0016.
UDP-N-acetylmuramoyl-L-alanyl-D-glutamyl-6-carboxy-L-lysyl-D-alanyl-D-alanine + di-trans,poly-cis-Undecaprenyl phosphate => Undecaprenyl-diphospho-N-acetylmuramoyl-L-alanyl-D-glutamyl-meso-2,6-diaminopimeloyl-D-alanyl-D-alanine. UDP-N-acetylmuramoyl-L-alanyl-D-glutamyl-6-carboxy-L-lysyl-D-alanyl-D-alanine + di-trans,poly-cis-Undecaprenyl phosphate <=> UMP + Undecaprenyl-diphospho-N-acetylmuramoyl-L-alanyl-D-glutamyl-meso-2,6-diaminopimeloyl-D-alanyl-D-alanine (R05630, EC 2.7.8.13). Catalysed by phospho-N-acetylmuramoyl-pentapeptide-transferase: NCS13_2_0015.
Undecaprenyl-diphospho-N-acetylmuramoyl-L-alanyl-D-glutamyl-meso-2,6-diaminopimeloyl-D-alanyl-D-alanine => Undecaprenyl-diphospho-N-acetylmuramoyl-(N-acetylglucosamine)-L-alanyl-D-glutamyl-meso-2,6-diaminopimeloyl-D-alanyl-D-alanine. Undecaprenyl-diphospho-N-acetylmuramoyl-L-alanyl-D-glutamyl-meso-2,6-diaminopimeloyl-D-alanyl-D-alanine + UDP-N-acetyl-alpha-D-glucosamine <=> Undecaprenyl-diphospho-N-acetylmuramoyl-(N-acetylglucosamine)-L-alanyl-D-glutamyl-meso-2,6-diaminopimeloyl-D-alanyl-D-alanine + UDP (R05032, EC 2.4.1.227). Catalysed by UDP-N-acetylglucosamine--N-acetylmuramyl-(pentapeptide) pyrophosphoryl-undecaprenol N-acetylglucosamine transferase: NCS13_1_1074, NCS13_2_0005.
UDP-N-acetyl-3-(1-carboxyvinyl)-D-glucosamine => UDP-N-acetylmuramate. UDP-N-acetylmuramate + NADP+ <=> UDP-N-acetyl-3-(1-carboxyvinyl)-D-glucosamine + NADPH + H+ (R03192, EC 1.3.1.98). Catalysed by UDP-N-acetylmuramate dehydrogenase: NCS13_1_1324.
D-Alanine <=> D-Alanyl-D-alanine. ATP + 2 D-Alanine <=> ADP + Orthophosphate + D-Alanyl-D-alanine (R01150, EC 6.3.2.4). Catalysed by D-alanine-D-alanine ligase: NCS13_1_1073.
trans,trans-Farnesyl diphosphate => di-trans,poly-cis-Undecaprenyl diphosphate. trans,trans-Farnesyl diphosphate + 8 Isopentenyl diphosphate <=> di-trans,poly-cis-Undecaprenyl diphosphate + 8 Diphosphate (R06447, EC 2.5.1.31). Catalysed by undecaprenyl diphosphate synthase: NCS13_1_1433.
di-trans,poly-cis-Undecaprenyl diphosphate => di-trans,poly-cis-Undecaprenyl phosphate. di-trans,poly-cis-Undecaprenyl diphosphate + H2O <=> di-trans,poly-cis-Undecaprenyl phosphate + Orthophosphate (R05627, EC 3.6.1.27). Catalysed by undecaprenyl-diphosphatase: NCS13_2_0073.

[Other genes on the map]
NCS13_2_0012: cell division protein ftsW [K03588; EC 2.4.99.28]
NCS13_1_1191: cell shape rod-determining protein [K05837; EC 2.4.99.28]
NCS13_1_1451: penicillin-binding protein 2 [K03587; EC 3.4.16.4]
NCS13_1_1125: D-alanyl-D-alanine carboxypeptidase dacF [K07258; EC 3.4.16.4]
